Pathway: Virion - Adenovirus - Agelaius tricolor (tricolored blackbird)
KEGG pathway atrc03267
Organism: Agelaius tricolor (tricolored blackbird) (Eukaryotes > Animals > Birds > Passeriformes)
Projected from a reference pathway through KEGG orthologs, so not all of it need apply to this organism.
Only part of this genome's gene assignments is listed here.
Class: Genetic Information Processing > Information processing in viruses

Genes:
CD80 (139593092): CD80 antigen [K05412]
CD86 (139592864): CD86 antigen [K05413]
CXADR (139593058): coxsackievirus and adenovirus receptor [K06788]
